L-histidine degradation into L-glutamate in Reinekea marinisedimentorum

Class: Amino-acid degradation. Proteins placed by automatic annotation (unreviewed entries).

Sub-pathway: N-formimidoyl-L-glutamate from L-histidine
Step 2 of 3: urocanate hydratase (EC 4.2.1.49). Genes: BCF53_12312 (A0A4V2UIM0)
  4-imidazolone-5-propanoate = trans-urocanate + H2O [RHEA:13101]
